Organism: Photobacterium andalusiense. Proteins placed by automatic annotation (unreviewed entries).

Sub-pathway: L-seryl-tRNA(Sec) from L-serine and tRNA(Sec)
Step 1 of 1: serine--tRNA ligase (EC 6.1.1.11). Genes: serS (PAND9192_02463, A0A1Y6MHW1)
  tRNA(Ser) + L-serine + ATP = L-seryl-tRNA(Ser) + AMP + diphosphate + H(+) [RHEA:12292]
  tRNA(Sec) + L-serine + ATP = L-seryl-tRNA(Sec) + AMP + diphosphate + H(+) [RHEA:42580]

Sub-pathway: selenocysteinyl-tRNA(Sec) from L-seryl-tRNA(Sec) (bacterial route)
Step 1 of 1: L-seryl-tRNA(Sec) selenium transferase (EC 2.9.1.1). Genes: selA (PAND9192_03549, A0A1Y6MNZ8)
  L-seryl-tRNA(Sec) + selenophosphate + H(+) = L-selenocysteinyl-tRNA(Sec) + phosphate [RHEA:22728]

Pathway: selenocysteinyl-tRNA(Sec) biosynthesis (aminoacyl-trna biosynthesis) in Photobacterium andalusiense.
